Organism: Eragrostis curvula
Source: MapMan bin assignment (PLAZA 5.0)

Genes assigned to this bin (1):
- EJB05_18406

MapMan bin: Carbohydrate metabolism > starch metabolism > degradation > maltose metabolism > cytosolic alpha-glucan phosphorylase
Identifier: 3.2.3.5.2
Parent bin: Carbohydrate metabolism > starch metabolism > degradation > maltose metabolism
